Organism: Thraustotheca clavata. Proteins placed by automatic annotation (unreviewed entries).

Sub-pathway: L-ectoine from L-aspartate 4-semialdehyde
Step 3 of 3: ectoine synthase (EC 4.2.1.108). Genes: THRCLA_00442 (A0A1W0AC07)
  (2S)-4-acetamido-2-aminobutanoate = L-ectoine + H2O [RHEA:17281]

Pathway: ectoine biosynthesis (amine and polyamine biosynthesis) in Thraustotheca clavata.
